Methylglyoxal degradation in Pomatostomus ruficeps

Class: Secondary metabolite metabolism. Proteins placed by automatic annotation (unreviewed entries).

Sub-pathway: (R)-lactate from methylglyoxal
Step 1 of 2: lactoylglutathione lyase (EC 4.4.1.5). Genes: Glo1 (POSRUF_R11874, A0A7L2TNQ1)
  (R)-S-lactoylglutathione = methylglyoxal + glutathione [RHEA:19069]
